Organism: Rattus norvegicus (translated from human by orthology)
Evidence: text mining, prediction, high-throughput screens or automatic expansion of pathway diagrams; not curated as such by hand

Text-mined or predicted regulation:
- Egf acts on [this gene product] [BEL-Large-Corpus; PMID 17081983]
- Transcription factors without a cited paper, each regulates transcription of [this gene product]: A0A8I5ZMQ8, Egr1, Ets1, Foxa1, Hnf4a, Tfap2c [PAZAR, DoRothEA confidence D]; A6HTZ6 [ENCODE-proximal]

Target: Cdca5
Identifier: A0A8I5ZR80